A KEGG organism pathway
Organism: Oreochromis niloticus (Nile tilapia) (Eukaryotes > Animals > Fishes > other Teleostei) (part 2 of 2)
The steps and any description are KEGG's general ones. This genome's genes are matched to them by orthology.

Genes:
  adora1b (100698410): adenosine receptor A1 [K04265]
  100698466: adenosine receptor A1 [K04265]
  gabra3 (100698500): gamma-aminobutyric acid receptor subunit alpha [K05175]
  rxfp3 (100698503): relaxin-3 receptor 1 [K08397]
  pdyn (100698517): proenkephalin-B [K15840]
  gabbr1b (100698540): gamma-aminobutyric acid type B receptor subunit 1 isoform X2 [K04615]
  grpr (100698579): gastrin-releasing peptide receptor [K04169]
  nmur1a (100698594): neuromedin-U receptor 1 [K05052]
  100698635: leukotriene B4 receptor 1 [K04296]
  ednraa (100698766): endothelin-1 receptor [K04197]
  gabrb4 (100698769): gamma-aminobutyric acid receptor subunit theta [K05192]
  tacr3l (100698774): tachykinin receptor 3-like [K04224]
  pnoca (100698807): prepronociceptin [K25696]
  100698829: arginine vasopressin receptor 2 [K04228]
  iapp (100698847): islet amyloid polypeptide [K08039]
  si:dkey-148a17.6 (100698904): leukotriene B4 receptor 1 [K04296]
  p2ry6 (100698927): P2Y purinoceptor 6 isoform X2 [K04272]
  grm6b (100699011): metabotropic glutamate receptor 6 isoform X1 [K04608]
  grik1a (100699029): glutamate receptor, ionotropic kainate 1 [K05201]
  gabra2b (100699144): gamma-aminobutyric acid receptor subunit alpha-2 isoform X2 [K05175]
  100699200: nicotinic acetylcholine receptor alpha-9 [K04810]
  grin2db (100699220): glutamate receptor ionotropic, NMDA 2D [K05212]
  100699267: P2Y purinoceptor 14 [K04299]
  ghsra (100699280): growth hormone secretagogue receptor [K04284]
  paqr6 (100699281): membrane progestin receptor delta [K26169]
  100699319: somatostatin receptor 5 [K04221]
  gabra4 (100699411): gamma-aminobutyric acid receptor subunit alpha-4 [K05175]
  chrm4a (100699420): muscarinic acetylcholine receptor M4 [K04132]
  100699483: nicotinic acetylcholine receptor alpha-7 [K04809]
  htr2aa (100699488): 5-hydroxytryptamine receptor 2A [K04157]
  100699490: somatostatin receptor 2 [K04218]
  100699499: trypsin [K01312; EC 3.4.21.4]
  p2ry1 (100699508): P2Y purinoceptor 1 [K04270]
  gal (100699595): galanin peptides isoform X2 [K05244]
  100699672: neuropeptide FF receptor 2 [K08375]
  grik4 (100699675): glutamate receptor ionotropic, kainate 4 isoform X1 [K05204]
  gphb5 (100699678): glycoprotein hormone beta-5 [K25484]
  chrnb3a (100699752): nicotinic acetylcholine receptor beta-3 [K04814]
  100699793: trypsin-2 [K01312; EC 3.4.21.4]
  agt (100699886): angiotensinogen [K09821]
  100699892: P2Y purinoceptor 1 [K04270]
  100699935: P2Y purinoceptor 14 [K04299]
  chrna6 (100700017): nicotinic acetylcholine receptor alpha-6 [K04808]
  100700080: trypsin isoform X1 [K01312; EC 3.4.21.4]
  grm5a (100700102): metabotropic glutamate receptor 5 [K04604]
  chrng (100700151): acetylcholine receptor subunit gamma [K04818]
  100700221: metabotropic glutamate receptor 4 [K04607]
  100700254: metabotropic glutamate receptor 7 [K04609]
  100700258: thyrotropin receptor [K04249]
  100700282: motilin receptor [K05266]
  100700288: nicotinic acetylcholine receptor beta-2 [K04813]
  100700387: neuropeptide B [K05267]
  pgrmc1 (100700579): membrane-associated progesterone receptor component 1 [K17278]
  npy8br (100700643): neuropeptide Y receptor type 1 [K04204]
  hrh2b (100700659): histamine receptor H2 [K04150]
  cckbrb (100700667): cholecystokinin A receptor [K04194]
  p2rx4b (100700744): P2X purinoceptor 4 [K05218]
  chrm3b (100700872): muscarinic acetylcholine receptor M3 [K04131]
  gabrg1 (100700957): gamma-aminobutyric acid receptor subunit gamma [K05186]
  100700974: complement C3 [K03990]
  gcgra (100700989): glucagon receptor [K04583]
  drd3 (100700994): D(3) dopamine receptor isoform X1 [K04146]
  nmbb (100701055): neuromedin-B [K05223]
  100701180: granzyme K-like [K01352; EC 3.4.21.78]
  adora2aa (100701288): adenosine receptor A2a [K04266]
  ogfrl1 (100701482): opioid growth factor receptor-like protein 1 [K27951]
  grm8b (100701565): metabotropic glutamate receptor 8 isoform X3 [K04610]
  100701604: adrenergic receptor alpha-2A [K04138]
  mtnr1bb (100701643): melatonin receptor type 1B [K04286]
  trpv1 (100701681): transient receptor potential cation channel subfamily V member 1 [K05222]
  grm1a (100701745): metabotropic glutamate receptor 1 isoform X1 [K04603]
  100701884: metabotropic glutamate receptor 4 [K04607]
  p2rx3b (100701958): P2X purinoceptor 3 [K05217]
  100702089: apelin receptor [K04174]
  100702106: P2Y purinoceptor 14 [K04299]
  agtr2 (100702180): angiotensin II receptor type 2 [K04167]
  pyya (100702181): peptide YY [K05233]
  thrab (100702192): thyroid hormone receptor alpha [K05547]
  100702227: glutamate receptor, ionotropic kainate 2 [K05202]
  gpr156 (100702296): probable G-protein coupled receptor 156 [K04617]
  f2 (100702313): prothrombin [K01313; EC 3.4.21.5]
  npffr2a (100702353): neuropeptide FF receptor 2 [K08375]
  thrb (100702392): thyroid hormone receptor beta [K08362]
  qrfprb (100702434): pyroglutamylated RFamide peptide receptor [K08378]
  ucn1 (100702503): urocortin [K23142]
  nmur3 (100702544): neuromedin U receptor 1 [K05052]
  grm6a (100702581): metabotropic glutamate receptor 6 [K04608]
  tbxa2r (100702640): thromboxane A2 receptor isoform X1 [K04264]
  100702671: plasminogen [K01315; EC 3.4.21.7]
  galr1 (100702711): galanin receptor type 1 [K04230]
  rxfp3.2b (100702742): relaxin family peptide receptor 3 [K08397]
  prlhr2b (100702751): prolactin releasing hormone receptor [K04314]
  100702757: coagulation factor II (thrombin) receptor [K03914]
  100702776: platelet-activating factor receptor [K04279]
  100702815: oxytocin receptor [K04229]
  s1pr3b (100702827): sphingosine 1-phosphate receptor 3 [K04290]
  lepr (100702842): leptin receptor isoform X1 [K05062]
  grik3 (100702914): glutamate receptor ionotropic, kainate 3 isoform X1 [K05203]
  100702940: plasminogen [K01315; EC 3.4.21.7]
  agtr1b (100702961): type-1 angiotensin II receptor isoform X1 [K04166]
  adora2b (100703029): adenosine receptor A2b [K04267]
  100703275: trace amine associated receptor [K05051]
  grid1a (100703311): glutamate receptor delta-1 subunit [K05206]
  adrb3a (100703367): adrenergic receptor beta-3 [K04143]
  tacr1a (100703444): tachykinin receptor 1 [K04222]
  ptger2a (100703512): prostaglandin E receptor 2 [K04259]
  calcb (100703568): calcitonin gene-related peptide 2 isoform X1 [K12332]
  chrna4b (100703627): nicotinic acetylcholine receptor alpha-4 [K04806]
  100703648: adenosine receptor A1 [K04265]
  gabrb2b (100703715): gamma-aminobutyric acid receptor subunit beta [K05181]
  ptger4b (100703727): prostaglandin E receptor 4 [K04261]
  c5 (100703748): complement C5 [K03994]
  crhr1 (100703872): corticotropin releasing hormone receptor 1 [K04578]
  100704086: trace amine associated receptor [K05051]
  chrnb2 (100704175): neuronal acetylcholine receptor subunit beta-2 isoform X2 [K04813]
  lepb (100704338): leptin-B-like precursor [K05424]
  gabrg3 (100704362): gamma-aminobutyric acid receptor subunit gamma-3 isoform X1 [K05186]
  npy2r (100704436): neuropeptide Y receptor type 2 [K04205]
  100704488: granzyme A [K01352; EC 3.4.21.78]
  drd4-rs (100704531): dopamine receptor D4 [K04147]
  100704653: platelet-activating factor receptor [K04279]
  100704661: VIP peptides [K05264]
  adora2ab (100704683): adenosine receptor A2a [K04266]
  100704734: glutamate receptor, ionotropic kainate 5 [K05205]
  ptgfr (100704761): prostaglandin F2-alpha receptor [K04262]
  htr1ab (100704763): 5-hydroxytryptamine receptor 1 [K04153]
  cckbra (100704766): cholecystokinin A receptor [K04194]
  100704776: urocortin-3 [K05257]
  pomc (100704837): pro-opiomelanocortin [K05228]
  100704889: trace amine associated receptor [K05051]
  ednrba (100704989): endothelin receptor type B [K04198]
  vip (100705021): VIP peptides [K05264]
  mc1r (100705045): melanocyte-stimulating hormone receptor [K04199]
  ptger4a (100705061): prostaglandin E receptor 4 [K04261]
  grm7 (100705106): LOW QUALITY PROTEIN: metabotropic glutamate receptor 7 [K04609]
  npvf (100705157): pro-FMRFamide-related neuropeptide VF precursor [K25692]
  100705192: platelet-activating factor receptor [K04279]
  htr1aa (100705226): 5-hydroxytryptamine receptor 1A [K04153]
  100705290: glucagon-1 [K05259]
  grin2ca (100705403): glutamate receptor ionotropic, NMDA 2C [K05211]
  gabrp (100705418): gamma-aminobutyric acid receptor subunit pi [K05189]
  100705513: nicotinic acetylcholine receptor alpha-7 [K04809]
  gabrd (100705532): gamma-aminobutyric acid receptor subunit delta [K05184]
  gria1a (100705590): glutamate receptor 1 isoform X1 [K05197]
  s1pr4 (100705658): sphingosine 1-phosphate receptor 4 [K04293]
  lhcgr (100705740): lutropin-choriogonadotropic hormone receptor [K04248]
  p2ry4 (100705754): P2Y purinoceptor 4 [K04271]
  100705788: adenosine receptor A1 [K04265]
  kng1 (100705815): kininogen-1 isoform X1 [K03898]
  100705829: adrenergic receptor alpha-1A [K04135]
  100705871: glutamate receptor, ionotropic kainate 1 [K05201]
  cysltr3 (100705911): cysteinyl leukotriene receptor 1 [K04322]
  htr7c (100705941): 5-hydroxytryptamine receptor 7 [K04163]
  100705974: dopamine receptor D5 [K05840]
  gria4a (100706002): glutamate receptor 4 [K05200]
  grm3 (100706095): metabotropic glutamate receptor 3 [K04606]
  100706134: prostaglandin E receptor 4 [K04261]
  100706220: trace amine associated receptor [K05051]
  htr5ab (100706448): 5-hydroxytryptamine receptor 5A [K04161]
  adrb2a (100706475): adrenergic receptor beta-2 [K04142]
  f2r (100706519): coagulation factor II (thrombin) receptor [K03914]
  gcgb (100706552): glucagon-2 [K05259]
  100706564: pro-opiomelanocortin [K05228]
  100706592: endothelin receptor type A [K04197]
  100706689: trace amine associated receptor [K05051]
  penk (100706693): proenkephalin-A [K18832]
  100706726: P2X purinoceptor 5 [K05219]
  chrne (100706867): nicotinic acetylcholine receptor epsilon [K04817]
  100706960: trace amine associated receptor [K05051]
  chrna3 (100706970): nicotinic acetylcholine receptor alpha-3 [K04805]
  ogfr (100706979): opioid growth factor receptor [K27951]
  gpha2 (100707035): glycoprotein hormone alpha-2 [K25483]
  gnrhr4 (100707068): gonadotropin-releasing hormone receptor [K04280]
  100707152: lysophosphatidic acid receptor 6 [K04273]
  avpr2aa (100707194): arginine vasopressin receptor 2 [K04228]
  100707222: trace amine associated receptor [K05051]
  100707237: vasoactive intestinal peptide receptor 2 [K04590]
  100707292: trace amine associated receptor [K05051]
  100707302: glycoprotein hormone beta-5 [K25484]
  npy8ar (100707308): neuropeptide Y receptor type 1 [K04204]
  calcrlb (100707330): calcitonin receptor-like [K04577]
  100707486: trace amine associated receptor [K05051]
  chrna5 (100707497): neuronal acetylcholine receptor subunit alpha-5 [K04807]
  100707551: trace amine associated receptor [K05051]
  adm2b (100707696): ADM2 isoform X2 [K25343]
  mlnr (100707736): motilin receptor [K05266]
  100707744: gastrin/cholecystokinin-like peptide [K05226]
  p2rx5 (100707753): P2X purinoceptor 5 [K05219]
  lypd6 (100707789): ly6/PLAUR domain-containing protein 6 [K25367]
  100707875: leukotriene B4 receptor 1 [K04296]
  htr2cl1 (100707925): 5-hydroxytryptamine receptor 2 [K04157]
  100708037: gamma-aminobutyric acid receptor subunit rho [K05190]
  100708068: prostaglandin E receptor 1 [K04258]
  drd1a (100708081): dopamine receptor D1 [K04144]
  rln3b (100708119): relaxin-3 [K22000]
  glrbb (100708153): LOW QUALITY PROTEIN: glycine receptor subunit beta [K05196]
  drd2l (100708184): dopamine receptor D2 [K04145]
  htr1d (100708195): 5-hydroxytryptamine receptor 1 [K04153]
  htr7 (100708290): 5-hydroxytryptamine receptor 7 [K04163]
  100708361: trace amine associated receptor [K05051]
  adcyap1b (100708397): adenylate cyclase activating polypeptide 1b [K05262]
  galr1b (100708488): galanin receptor 1 [K04230]
  100708497: trypsin [K01312; EC 3.4.21.4]
  adra2db (100708556): adrenergic receptor alpha-2C [K04140]
  100708615: nicotinic acetylcholine receptor beta-3 [K04814]
  100708644: granzyme A [K01352; EC 3.4.21.78]
  pmchl (100708685): pro-MCH [K05229]
  avp (100708704): vasotocin-neurophysin VT 1 [K05242]
  grm2b (100708712): metabotropic glutamate receptor 2 [K04605]
  100708767: trypsin-3-like [K01312; EC 3.4.21.4]
  gabrr3a (100708799): gamma-aminobutyric acid receptor subunit rho [K05190]
  100708840: pro-opiomelanocortin [K05228]
  hrh3 (100708843): histamine H3 receptor [K04151]
  adra1aa (100708890): adrenergic receptor alpha-1A [K04135]
  100708905: trace amine associated receptor [K05051]
  100708915: granzyme A [K01352; EC 3.4.21.78]
  100709029: relaxin family peptide receptor 3 [K08397]
  100709071: leukotriene B4 receptor 2 [K04297]
  rxfp1 (100709150): relaxin receptor 1 isoform X1 [K04306]
  grin2bb (100709169): glutamate receptor ionotropic, NMDA 2B [K05210]
  grin2da (100709194): glutamate receptor ionotropic, NMDA 2D [K05212]
  100709342: leukotriene B4 receptor 2 [K04297]
  100709486: P2X purinoceptor 5 [K05219]
  s1pr5a (100709500): sphingosine 1-phosphate receptor 5 [K04295]
  rxfp2a (100709563): relaxin receptor 2 [K04307]
  s1pr3a (100709580): sphingosine 1-phosphate receptor 3 [K04290]
  oxt (100709702): oxytocin-neurophysin 1 [K05243]
  htr1b (100709703): 5-hydroxytryptamine receptor 1B [K04153]
  100709713: trace amine associated receptor [K05051]
  npb (100709739): neuropeptide B [K05267]
  uts2r4 (100709917): urotensin 2 receptor [K04241]
  100710012: P2Y purinoceptor 1 [K04270]
  pmch (100710151): pro-MCH 2 [K05229]
  100710154: transient receptor potential cation channel subfamily V member 1 [K05222]
  sst3b (100710195): somatostatin receptor type 3 [K04219]
  pnocb (100710216): proenkephalin-A [K25696]
  ghrhrb (100710271): vasoactive intestinal peptide receptor 1 [K04589]
  100710277: P2Y purinoceptor 1 [K04270]
  sstr3a (100710302): somatostatin receptor 3 [K04219]
  100710318: P2Y purinoceptor 1 [K04270]
  galr2b (100710389): galanin receptor 2 [K04231]
  gabra6a (100710435): gamma-aminobutyric acid receptor subunit alpha [K05175]
  galr1a (100710500): galanin receptor 1 [K04230]
  adcyap1r1b (100710530): pituitary adenylate cyclase-activating polypeptide type I receptor [K04587]
  100710537: P2Y purinoceptor 1 [K04270]
  p2rx1 (100710626): P2X purinoceptor 1 isoform X1 [K05215]
  100710681: trace amine associated receptor [K05051]
  gabrb2a (100710701): gamma-aminobutyric acid receptor subunit beta-2 isoform X1 [K05181]
  100710807: P2Y purinoceptor 1 [K04270]
  adrb1 (100710833): beta-1 adrenergic receptor [K04141]
  adcyap1r1a (100710985): pituitary adenylate cyclase-activating polypeptide type I receptor [K04587]
  smtla (100711096): somatolactin [K05438]
  avpr1aa (100711102): vasopressin V1a receptor isoform X1 [K04226]
  glp2r (100711169): glucagon-like peptide 2 receptor [K04582]
  si:ch211-132p1.2 (100711248): coagulation factor II (thrombin) receptor-like 3 [K04236]
  100711263: kappa-type opioid receptor [K04214]
  drd5a (100711458): D(1B) dopamine receptor [K05840]
  calcrl (100711460): calcitonin gene-related peptide type 1 receptor isoform X2 [K04577]
  kiss1rb (100711506): KISS1 receptor [K08374]
  grm8a (100711588): metabotropic glutamate receptor 8 isoform X1 [K04610]
  trh (100711714): thyrotropin releasing hormone [K05253]
  100711747: adrenergic receptor beta-2 [K04142]
  p2rx2 (100711766): P2X purinoceptor 2 [K05216]
  adra1d (100711872): alpha-1D adrenergic receptor [K04137]
  prlh (100711970): prolactin-releasing peptide-like [K05269]
  100712046: endothelin receptor type B [K04198]
  100712082: secretin receptor [K04588]
  nmbr (100712107): neuromedin-B receptor [K04168]
  s1pr5b (100712110): sphingosine 1-phosphate receptor 5 [K04295]
  oprk1 (100712161): kappa-type opioid receptor [K04214]
  si:dkey-247m21.3 (100712188): 5-hydroxytryptamine receptor 4 [K04160]
  mchr2b (100712192): melanin-concentrating hormone receptor 2 [K05054]
  gabra1 (100712199): gamma-aminobutyric acid receptor subunit alpha [K05175]
  grin3bb (100712216): glutamate receptor ionotropic, NMDA 3B isoform X1 [K05214]
  100712311: adrenergic receptor alpha-2C [K04140]
  oprm1 (100712332): mu-type opioid receptor [K04215]
  hrh2a (100712364): histamine receptor H2 [K04150]
  gabrg2 (100712467): gamma-aminobutyric acid receptor subunit gamma-2 isoform X2 [K05186]
  prlhr2a (100712487): prolactin releasing hormone receptor [K04314]
  chrnd (100712497): acetylcholine receptor subunit delta isoform X1 [K04816]
  100712525: histamine receptor H3 [K04151]
  htr6 (100712559): 5-hydroxytryptamine receptor 6 isoform X1 [K04162]
  100712560: lysophosphatidic acid receptor 6 [K04273]
  rln3a (100712567): relaxin-3 [K22000]
  sctr (102075509): secretin receptor [K04588]
  spx (102075655): spexin [K25694]
  vgf (102075979): neurosecretory protein VGF [K25695]
  102076492: lysophosphatidic acid receptor 6 [K04273]
  102076535: P2Y purinoceptor 14 [K04299]
  102076579: P2Y purinoceptor 14 [K04299]
  102076659: P2Y purinoceptor 14 [K04299]
  adm2a (102077161): ADM2 [K25343]
  102077197: neuropeptide FF receptor 2 [K08375]
  102077263: relaxin-3 [K22001]
  102077288: neuromedin U receptor 1 [K05052]
  102077512: somatostatin receptor 2 [K04218]
  paqr9 (102077518): membrane progestin receptor epsilon [K26170]
  si:dkey-175g6.2 (102077569): uncharacterized protein LOC102077569 [K25695]
  102077969: cationic trypsin isoform X2 [K01312; EC 3.4.21.4]
  sst5 (102077970): somatostatin-1 [K05237]
  f2rl2 (102078018): coagulation factor II (thrombin) receptor-like 2 [K04235]
  adra2a (102078120): alpha-2A adrenergic receptor [K04138]
  102078222: adenosine receptor A3 [K04268]
  edn3b (102078258): endothelin-3 isoform X1 [K05227]
  102078354: galanin receptor 1 [K04230]
  102078822: cationic trypsin-like [K01312; EC 3.4.21.4]
  102078911: P2Y purinoceptor 14 [K04299]
  102079012: P2Y purinoceptor 14 [K04299]
  102079147: galanin receptor 2 [K04231]
  qrfp (102079317): uncharacterized protein LOC102079317 [K25693]
  102079319: P2Y purinoceptor 14 [K04299]
  grp (102079627): gastrin-releasing peptide isoform X1 [K05224]
  drd4a (102079696): dopamine receptor D4 [K04147]
  102079892: P2Y purinoceptor 4 [K04271]
  102080041: P2Y purinoceptor 14 [K04299]
  102080206: P2Y purinoceptor 14 [K04299]
  102080309: P2Y purinoceptor 14 [K04299]
  102080330: P2Y purinoceptor 14 [K04299]
  edn2 (102080384): endothelin-2 [K16367]
  ptger1a (102080433): prostaglandin E receptor 1 [K04258]
  102080503: P2Y purinoceptor 14 [K04299]
  102080595: P2Y purinoceptor 14 [K04299]
  102080687: P2Y purinoceptor 14 [K04299]
  102080867: P2Y purinoceptor 14 [K04299]
  102080921: gamma-aminobutyric acid type B receptor [K04615]
  102080933: arginine vasopressin receptor 2 [K04228]
  102080969: P2Y purinoceptor 14 [K04299]
  102081136: P2Y purinoceptor 14 [K04299]
  102081250: neuromedin U receptor 1 [K05052]
  102081650: cationic trypsin-like [K01312; EC 3.4.21.4]
  102081713: cationic trypsin-like [K01312; EC 3.4.21.4]
  gpr35b (102082029): C-X-C chemokine receptor type 8 [K04276]
  tac3a (102082036): tachykinin-3a precursor [K05240]
  ptgir (102082059): prostacyclin receptor [K04263]
  si:ch211-202p1.5 (102082288): endothelin-1 [K16367]
  htr2b (102082854): 5-hydroxytryptamine receptor 2B isoform X1 [K04157]
  102082978: endothelin-3 isoform X1 [K05227]
  106096443: granzyme A isoform X1 [K01352; EC 3.4.21.78]
  adra1b (106096482): alpha-1B adrenergic receptor [K04136]
  106096578: cationic trypsin-3 [K01312; EC 3.4.21.4]
  106096766: coagulation factor II (thrombin) receptor [K03914]
  106097128: P2Y purinoceptor 14 [K04299]
  106097434: P2Y purinoceptor 14 [K04299]
  106097765: P2Y purinoceptor 1 [K04270]
  grm5b (106097981): metabotropic glutamate receptor 5 isoform X1 [K04604]
  106098040: opioid growth factor receptor [K27951]
  ghrh (106098044): somatoliberin isoform X1 [K05260]
  apln (106098248): apelin [K05225]
  106098544: trace amine associated receptor [K05051]
  106098545: trace amine associated receptor [K05051]
  109194200: cationic trypsin-3-like isoform X2 [K01312; EC 3.4.21.4]
  109194217: leukotriene B4 receptor 2 [K04297]
  lpar4 (109194365): lysophosphatidic acid receptor 4 isoform X1 [K04274]
  109194374: P2X purinoceptor 5 [K05219]
  109194442: leukotriene B4 receptor 2 [K04297]
  109194505: granzyme A-like [K01352; EC 3.4.21.78]
  109194644: lysophosphatidic acid receptor 6 [K04273]
  109194733: leukotriene B4 receptor 1 [K04296]
  109194736: trace amine associated receptor [K05051]
  109194756: trace amine associated receptor [K05051]
  109194771: leukotriene B4 receptor 1 [K04296]
  109194782: leukotriene B4 receptor 1 [K04296]
  109194783: leukotriene B4 receptor 1 [K04296]
  109195693: leukotriene B4 receptor 2 [K04297]
  109195918: bradykinin receptor B2 [K03916]
  109195919: bradykinin receptor B2 [K03916]
  109196048: platelet-activating factor receptor [K04279]
  109196255: P2Y purinoceptor 1 [K04270]
  109196862: P2Y purinoceptor 14 [K04299]
  109196873: P2Y purinoceptor 14 [K04299]
  109196918: trace amine associated receptor [K05051]
  109197395: trace amine associated receptor [K05051]
  109197397: trace amine associated receptor [K05051]
  109197402: trace amine associated receptor [K05051]
  109197403: trace amine associated receptor [K05051]
  109197408: trace amine associated receptor [K05051]
  109197410: trace amine associated receptor [K05051]
  109199707: P2Y purinoceptor 14 [K04299]
  109199931: thrombin-like enzyme gyroxin B2.1 [K01312; EC 3.4.21.4]
  109199933: cationic trypsin-like [K01312; EC 3.4.21.4]
  109199934: cationic trypsin-like [K01312; EC 3.4.21.4]
  109200173: P2Y purinoceptor 14 [K04299]
  109200859: cationic trypsin-3 [K01312; EC 3.4.21.4]
  109201025: cationic trypsin-like [K01312; EC 3.4.21.4]
  109202522: cationic trypsin [K01312; EC 3.4.21.4]
  109202641: thrombin-like enzyme acutin [K01312; EC 3.4.21.4]
  adra1ab (109202831): adrenergic receptor alpha-1A [K04135]
  pth1b (109202892): parathyroid hormone [K05261]
  109202970: coagulation factor II (thrombin) receptor-like 2 [K04235]
  109204139: gamma-aminobutyric acid type B receptor [K04615]
  109204265: trypsin-1 [K01312; EC 3.4.21.4]
  109204422: chymase [K01352; EC 3.4.21.78]
  109204553: granzyme A-like [K01352; EC 3.4.21.78]
  109204906: lysophosphatidic acid receptor 6 [K04273]
  109204907: lysophosphatidic acid receptor 6 [K04273]
  109204989: lysophosphatidic acid receptor 6 [K04273]
  112841642: platelet-activating factor receptor [K04279]
  112842169: P2Y purinoceptor 4 [K04271]
  112843248: follitropin subunit beta-like [K05251]
  si:dkey-78k11.9 (112843310): P2Y purinoceptor 1 [K04270]
  112846535: P2Y purinoceptor 14 [K04299]
  112846544: P2Y purinoceptor 14 [K04299]
  112847337: P2Y purinoceptor 1 [K04270]
  112847366: dopamine receptor D2 [K04145]
  112847496: parathyroid hormone [K05261]
  112848326: granzyme A-like [K01352; EC 3.4.21.78]

Compounds on the reference map, across all species:
ATP; ADP; UDP; L-Glutamate; Glycine; L-Aspartate; UTP; beta-Alanine; Adenosine; Taurine; 4-Aminobutanoate; Histamine; Tryptamine; Progesterone; Tyramine; L-Cysteate; L-Noradrenaline; Prostaglandin E2; Prostaglandin F2alpha; 1-Acyl-sn-glycerol 3-phosphate; Prostaglandin D2; Cortisol; Serotonin; L-Adrenaline; Sphinganine 1-phosphate; Prostaglandin I2; Morphine; Melatonin; Thyroxine; Acetylcholine; Leukotriene B4; Leukotriene C4; Thromboxane A2; Triiodothyronine; Dopamine; Octopamine; 2-Acetyl-1-alkyl-sn-glycero-3-phosphocholine; Porphyrin; Leukotriene D4; Leukotriene E4; Sphingosine 1-phosphate; Lipoxin A4; Calcitonin; Anandamide; N-Acetylaspartylglutamate; N-Arachidonyldopamine; N-Oleoyldopamine; 2-Arachidonoylglycerol; Endomorphin-1; Endomorphin-2; Bombesin; L-Homocysteic acid; Palmitoylethanolamide

The pathway described above: Neuroactive ligand-receptor interaction - Oreochromis niloticus (Nile tilapia)
KEGG pathway onl04080
